cell > motility > eukaryotes > radial spoke > stalk;cell > cycle > peptidylprolyl isomerase;protein > folding > immunophilins (IMM)
Chlamydomonas reinhardtii, MapMan bin assignment (MapMan 3, JGI v5.5)

Parent bin: cell > motility > eukaryotes > radial spoke > stalk;cell > cycle > peptidylprolyl isomerase;protein > folding
Child terms with annotated genes: cell > motility > eukaryotes > radial spoke > stalk;cell > cycle > peptidylprolyl isomerase;protein > folding > immunophilins (IMM) > cyclophilins (1)

cell > motility > eukaryotes > radial spoke > stalk;cell > cycle > peptidylprolyl isomerase;protein > folding > immunophilins (IMM) > cyclophilins (1):
- CHLRE_02g114700v5 (uncharacterized protein)
